Naphthalene degradation in Meyerozyma guilliermondii (strain ATCC 6260 / CBS 566 / DSM 6381 / JCM 1539 / NBRC 10279 / NRRL Y-324)
Subsystem of Path2Models BMID000000141588, a genome-scale metabolic model of Meyerozyma guilliermondii (strain ATCC 6260 / CBS 566 / DSM 6381 / JCM 1539 / NBRC 10279 / NRRL Y-324). It holds 1 reaction and 2 genes.
The model assigns no subsystems; reactions are grouped by the KEGG pathway of their KEGG reaction, so a group may be only a fragment of its pathway. Arrows are two-way because the pipeline did not curate directions.

reaction | equation | compartment | EC | gene rule | PMID
MNXR7212_i: salicylate,NADH:oxygen oxidoreductase (1-hydroxylating, decarboxylating) | 2 H(+) + NADH(2-) + salicylate + dioxygen <-> CO(2) + catechol + H2O + NAD(+) | intracellular | 1.14.13.1 | PGUG_01664 or PGUG_02350 | -

Genes: PGUG_01664, PGUG_02350